# Streptomycin biosynthesis - Sphingobium xenophagum
KEGG pathway shyd00521
Organism: Sphingobium xenophagum (Prokaryotes > Bacteria > Alphaproteobacteria > Sphingobium)
The steps and any description are KEGG's general ones. This genome's genes are matched to them by orthology.
Class: Metabolism > Biosynthesis of other secondary metabolites

Streptomycin is an aminocyclitol-aminoglycoside antibiotic produced by Streptomyces griseus. Streptomycin consists of aminocyclitol (streptidine), 6-deoxyhexose (streptose), and N-methyl-L-glucosamine moieties, which are formed by independent biosynthetic pathways. All of the moieties are derived from D-glucose. The streptidine moiety is synthesized via myo-inositol, which is then oxidized at C-1 and transaminated to give scyllo-inosamine. After phosphorylation, the compound is transamidinated by arginine. The same procedure is repeated at the C-3 position. The streptose moiety is made from D-glucose via a dTDP-glucose pathway. The exact biosynthetic route for the N-methyl-L-glucosamine moiety is unknown, though the biosynthetic gene cluster have been proposed.

[dTDP-L-Rha biosynthesis, Glc-1P => dTDP-L-Rha (module M00793, complete in this genome)]
1) D-Glucose 1-phosphate => dTDP-glucose. dTTP + D-Glucose 1-phosphate <=> Diphosphate + dTDP-glucose (R02328, EC 2.7.7.24). Catalysed by glucose-1-phosphate thymidylyltransferase: rfbA (CJD35_22160).
2) dTDP-glucose => dTDP-4-oxo-6-deoxy-D-glucose. dTDP-glucose <=> dTDP-4-oxo-6-deoxy-D-glucose + H2O (R06513, EC 4.2.1.46). Catalysed by dTDP-glucose 4,6-dehydratase: rfbB (CJD35_22150).
3) dTDP-4-oxo-6-deoxy-D-glucose <=> dTDP-4-dehydro-beta-L-rhamnose (R06514, EC 5.1.3.13). Catalysed by dTDP-4-dehydrorhamnose 3,5-epimerase: CJD35_11230, rfbC (CJD35_22145).
4) dTDP-4-dehydro-beta-L-rhamnose => dTDP-L-rhamnose. dTDP-L-rhamnose + NADP+ <=> dTDP-4-dehydro-beta-L-rhamnose + NADPH + H+ (R02777, EC 1.1.1.133). Catalysed by dTDP-4-dehydrorhamnose reductase: rfbD (CJD35_22155).

[Further reactions]
* D-Glucose 1-phosphate <=> D-Glucose 6-phosphate (R08639, EC 5.4.2.2). Catalysed by phosphoglucomutase: CJD35_12605.
* 1D-myo-Inositol 3-phosphate => myo-Inositol. 1D-myo-Inositol 3-phosphate + H2O <=> myo-Inositol + Orthophosphate (R01187, EC 3.1.3.25). Catalysed by myo-inositol-1(or 4)-monophosphatase: CJD35_04815, CJD35_14450.
* D-Glucose => D-Glucose 6-phosphate. ATP + D-Glucose <=> ADP + D-Glucose 6-phosphate (R00299, EC 2.7.1.2). Catalysed by glucokinase: glk (CJD35_00495).

[Compounds on the reference map, across all species]
D-Glucose; D-Glucose 6-phosphate; D-Glucose 1-phosphate; myo-Inositol; Streptomycin; dTDP-4-dehydro-beta-L-rhamnose; 2,4,6/3,5-Pentahydroxycyclohexanone; dTDP-glucose; Streptidine 6-phosphate; Streptomycin 6-phosphate; 1-Amino-1-deoxy-scyllo-inositol; Dihydrostreptomycin 6-phosphate; 1-Amino-1-deoxy-scyllo-inositol 4-phosphate; 1-Guanidino-1-deoxy-scyllo-inositol 4-phosphate; 1D-1-Guanidino-3-amino-1,3-dideoxy-scyllo-inositol; dTDP-L-rhamnose; dTDP-L-dihydrostreptose; 1D-myo-Inositol 3-phosphate; 1-Guanidino-1-deoxy-scyllo-inositol; 1D-1-Guanidino-1-deoxy-3-dehydro-scyllo-inositol; O-(1->4)-alpha-L-Dihydrostreptosyl-streptidine 6-phosphate; NDP-N-methyl-L-glucosamine; N1-Amidinostreptamine 6-phosphate; dTDP-4-oxo-6-deoxy-D-glucose

[Modules complete in this genome]
* dTDP-L-Rha biosynthesis, Glc-1P => dTDP-L-Rha (M00793)

[Drugs]
* Streptomycin (INN)

[Related pathways]
* Polyketide sugar unit biosynthesis
